Bacterial cellulose biosynthesis in Kosakonia arachidis

Class: Glycan metabolism. Proteins placed by automatic annotation (unreviewed entries).

Member: cellulose synthase (UDP-forming) (EC 2.4.1.12). Genes: SAMN05192562_102306 (A0A1I7B5N6), SAMN05192562_105200 (A0A1I7DK72), SAMN05192562_105210 (A0A1I7DKA6)
  [(1->4)-beta-D-glucosyl](n) + UDP-alpha-D-glucose = [(1->4)-beta-D-glucosyl](n+1) + UDP + H(+) [RHEA:19929]
Member: diguanylate cyclase (EC 2.7.7.65). Genes: SAMN05192562_104417 (A0A1I7D5E1)
  2 GTP = 3',3'-c-di-GMP + 2 diphosphate [RHEA:24898]
Other members. Genes: SAMN05192562_102307 (A0A1I7B5K1), SAMN05192562_102308 (A0A1I7B5S7), SAMN05192562_105201 (A0A1I7DK01), SAMN05192562_105202 (A0A1I7DK21), SAMN05192562_105211 (A0A1I7DK96), SAMN05192562_105213 (A0A1I7DKG0)
